1-deoxy-D-xylulose 5-phosphate biosynthesis in Hazenella coriacea

Class: Metabolic intermediate biosynthesis. Proteins placed by automatic annotation (unreviewed entries).

Sub-pathway: 1-deoxy-D-xylulose 5-phosphate from D-glyceraldehyde 3-phosphate and pyruvate
Step 1 of 1: 1-deoxy-D-xylulose-5-phosphate synthase (EC 2.2.1.7). Genes: dxs (EDD58_1018, A0A4V6NZA7)
  D-glyceraldehyde 3-phosphate + pyruvate + H(+) = 1-deoxy-D-xylulose 5-phosphate + CO2 [RHEA:12605]
